AGORA2 Bacillus subtilis subsp spizizenii ATCC 6633: Propanoate metabolism
Organism: Bacillus subtilis subsp spizizenii ATCC 6633
8 reactions and 13 genes.

1. Acetoacetyl Coenzyme A:Acetate Coa-Transferase, EC 6.2.1.16
   Acetoacetate + ATP + CoA -> Acetoacetyl-CoA + AMP + Diphosphate  (cytosol)
   Genes: (BSU6633_RS05200 or BSU6633_RS09400 or BSU6633_RS14545 or BSU6633_RS03595 or BSU6633_RS14585 or BSU6633_RS05155) and BSU6633_RS14585
   Rhea 16120; KEGG R01357; MetaNetX MNXR95136

2. Acetate Coenzyme A Ligase (ADP-Forming), EC 6.2.1.13
   ATP + CoA + Propionate -> ADP + phosphate + Propanoyl-CoA  (cytosol)
   Genes: BSU6633_RS07175 and unknown gene
   MetaNetX MNXR95221

3. 2-Methylcitrate Synthase, EC 2.3.3.5
   H2O + Oxaloacetate + Propanoyl-CoA -> 2-methylcitrate(3-) + CoA + H+  (cytosol)
   Genes: BSU6633_RS00425
   Rhea 23783; KEGG R00931; MetaNetX MNXR101417

4. 2-methylcitrate dehydratase, EC 4.2.1.79
   2-methylcitrate(3-) -> (Z)-but-2-ene-1,2,3-tricarboxylate + H2O  (cytosol)
   Genes: BSU6633_RS00420
   MetaNetX MNXR33677

5. 2-Methylisocitrate Dehydratase, EC 4.2.1.99
   (Z)-but-2-ene-1,2,3-tricarboxylate + H2O <-> (2S,3R)-3-hydroxybutane-1,2,3-tricarboxylate  (cytosol)
   Genes: BSU6633_RS12195
   MetaNetX MNXR3548

6. methylisocitrate lyase, EC 4.1.3.30
   (2S,3R)-3-hydroxybutane-1,2,3-tricarboxylate <-> Pyruvate + Succinate  (cytosol)
   Genes: BSU6633_RS00415
   MetaNetX MNXR3442

7. Phosphate acetyltransferase, EC 2.3.1.8
   phosphate + Propanoyl-CoA -> CoA + Propanoyl phosphate  (cytosol)
   Genes: BSU6633_RS10315
   MetaNetX MNXR4501

8. Propionate kinase, EC 2.7.2.1
   ADP + Propanoyl phosphate <-> ATP + Propionate  (cytosol)
   Genes: BSU6633_RS07070
   MetaNetX MNXR4375

Genes: BSU6633_RS05200, BSU6633_RS09400, BSU6633_RS14545, BSU6633_RS03595, BSU6633_RS14585, BSU6633_RS05155, BSU6633_RS07175, BSU6633_RS00420, BSU6633_RS00415, BSU6633_RS00425, BSU6633_RS12195, BSU6633_RS07070, BSU6633_RS10315